Organism: Xylanimonas oleitrophica. Proteins placed by automatic annotation (unreviewed entries).

Member: trehalose-phosphatase (EC 3.1.3.12). Genes: otsB (DNL40_15760, A0A2W5WKN9)
  alpha,alpha-trehalose 6-phosphate + H2O = alpha,alpha-trehalose + phosphate [RHEA:23420]
Other members. Genes: treZ (DNL40_12445, A0A2W5WL75)

Pathway: trehalose biosynthesis (glycan biosynthesis) in Xylanimonas oleitrophica.
